# TNFSF18
Organism: Bos taurus

Receptors in cell-cell communication lists:
1. TNFRSF18: listed by ConnectomeDB2025; inferred from the human pair; PMID 10037686, 10074428